Selenocysteinyl-tRNA(Sec) biosynthesis in Paenibacillus vortex V453

Class: Aminoacyl-tRNA biosynthesis. Proteins placed by automatic annotation (unreviewed entries).

Sub-pathway: L-seryl-tRNA(Sec) from L-serine and tRNA(Sec)
Step 1 of 1: serine--tRNA ligase (EC 6.1.1.11). Genes: serS (PVOR_02541, A0A2R9T1T4)
  tRNA(Ser) + L-serine + ATP = L-seryl-tRNA(Ser) + AMP + diphosphate + H(+) [RHEA:12292]
  tRNA(Sec) + L-serine + ATP = L-seryl-tRNA(Sec) + AMP + diphosphate + H(+) [RHEA:42580]

Sub-pathway: selenocysteinyl-tRNA(Sec) from L-seryl-tRNA(Sec) (bacterial route)
Step 1 of 1: L-seryl-tRNA(Sec) selenium transferase (EC 2.9.1.1). Genes: selA (PVOR_21844, A0A2R9SRG6)
  L-seryl-tRNA(Sec) + selenophosphate + H(+) = L-selenocysteinyl-tRNA(Sec) + phosphate [RHEA:22728]
